EMBL GEMs Sandarakinorhabdus limnophila DSM 17366: Transport, Inner Membrane
Organism: Sandarakinorhabdus limnophila DSM 17366
91 reactions and 19 genes.
The model file names no subsystems; reactions are grouped by the subsystem or pathway that their identifiers have in BiGG, VMH, KEGG or MetaCyc, so a group may be only a fragment of its pathway.

1. 2-Acyl-sn-glycero-3-phosphoethanolamine (n-C12:0) transporter via facilitated diffusion (periplasm) (2AGPE120tipp)
   2-Acyl-sn-glycero-3-phosphoethanolamine (n-C12:0) [periplasm] -> 2-Acyl-sn-glycero-3-phosphoethanolamine (n-C12:0) [cytosol]

2. 2-Acyl-sn-glycero-3-phosphoethanolamine (n-C14:0) transporter via facilitated diffusion (periplasm) (2AGPE140tipp)
   2-Acyl-sn-glycero-3-phosphoethanolamine (n-C14:0) [periplasm] -> 2-Acyl-sn-glycero-3-phosphoethanolamine (n-C14:0) [cytosol]

3. 2-Acyl-sn-glycero-3-phosphoethanolamine (n-C14:1) transporter via facilitated diffusion (periplasm) (2AGPE141tipp)
   2-Acyl-sn-glycero-3-phosphoethanolamine (n-C14:1) [periplasm] -> 2-Acyl-sn-glycero-3-phosphoethanolamine (n-C14:1) [cytosol]

4. 2-Acyl-sn-glycero-3-phosphoethanolamine (n-C16:0) transporter via facilitated diffusion (periplasm) (2AGPE160tipp)
   2-Acyl-sn-glycero-3-phosphoethanolamine (n-C16:0) [periplasm] -> 2-Acyl-sn-glycero-3-phosphoethanolamine (n-C16:0) [cytosol]

5. 2-Acyl-sn-glycero-3-phosphoethanolamine (n-C16:1) transporter via facilitated diffusion (periplasm) (2AGPE161tipp)
   2-Acyl-sn-glycero-3-phosphoethanolamine (n-C16:1) [periplasm] -> 2-Acyl-sn-glycero-3-phosphoethanolamine (n-C16:1) [cytosol]

6. 2-Acyl-sn-glycero-3-phosphoethanolamine (n-C18:0) transporter via facilitated diffusion (periplasm) (2AGPE180tipp)
   2-Acyl-sn-glycero-3-phosphoethanolamine (n-C18:0) [periplasm] -> 2-Acyl-sn-glycero-3-phosphoethanolamine (n-C18:0) [cytosol]

7. 2-Acyl-sn-glycero-3-phosphoethanolamine (n-C18:1) transporter via facilitated diffusion (periplasm) (2AGPE181tipp)
   2-Acyl-sn-glycero-3-phosphoethanolamine (n-C18:1) [periplasm] -> 2-Acyl-sn-glycero-3-phosphoethanolamine (n-C18:1) [cytosol]

8. 2-Acyl-sn-glycero-3-phosphoglycerol (n-C12:0) transporter via facilitated diffusion (periplasm) (2AGPG120tipp)
   2-Acyl-sn-glycero-3-phosphoglycerol (n-C12:0) [periplasm] -> 2-Acyl-sn-glycero-3-phosphoglycerol (n-C12:0) [cytosol]

9. 2-Acyl-sn-glycero-3-phosphoglycerol (n-C14:0) transporter via facilitated diffusion (periplasm) (2AGPG140tipp)
   2-Acyl-sn-glycero-3-phosphoglycerol (n-C14:0) [periplasm] -> 2-Acyl-sn-glycero-3-phosphoglycerol (n-C14:0) [cytosol]

10. 2-Acyl-sn-glycero-3-phosphoglycerol (n-C14:1) transporter via facilitated diffusion (periplasm) (2AGPG141tipp)
   2-Acyl-sn-glycero-3-phosphoglycerol (n-C14:1) [periplasm] -> 2-Acyl-sn-glycero-3-phosphoglycerol (n-C14:1) [cytosol]

11. 2-Acyl-sn-glycero-3-phosphoglycerol (n-C16:0) transporter via facilitated diffusion (periplasm) (2AGPG160tipp)
   2-Acyl-sn-glycero-3-phosphoglycerol (n-C16:0) [periplasm] -> 2-Acyl-sn-glycero-3-phosphoglycerol (n-C16:0) [cytosol]

12. 2-Acyl-sn-glycero-3-phosphoglycerol (n-C16:1) transporter via facilitated diffusion (periplasm) (2AGPG161tipp)
   2-Acyl-sn-glycero-3-phosphoglycerol (n-C16:1) [periplasm] -> 2-Acyl-sn-glycero-3-phosphoglycerol (n-C16:1) [cytosol]

13. 2-Acyl-sn-glycero-3-phosphoglycerol (n-C18:0) transporter via facilitated diffusion (periplasm) (2AGPG180tipp)
   2-Acyl-sn-glycero-3-phosphoglycerol (n-C18:0) [periplasm] -> 2-Acyl-sn-glycero-3-phosphoglycerol (n-C18:0) [cytosol]

14. 2-Acyl-sn-glycero-3-phosphoglycerol (n-C18:1) transporter via facilitated diffusion (periplasm) (2AGPG181tipp)
   2-Acyl-sn-glycero-3-phosphoglycerol (n-C18:1) [periplasm] -> 2-Acyl-sn-glycero-3-phosphoglycerol (n-C18:1) [cytosol]

15. 4-hydroxybenzoaldehyde transport in via proton symport  (periplasm) (4HBALDt2pp)
   H+ [periplasm] + 4-Hydroxybenzaldehyde [periplasm] -> H+ [cytosol] + 4-Hydroxybenzaldehyde [cytosol]

16. 4 hydroxyphenylacetate transport in via proton symport periplasm (4HOXPACt2pp)
   H+ [periplasm] + 4-Hydroxyphenylacetate [periplasm] -> H+ [cytosol] + 4-Hydroxyphenylacetate [cytosol]
   Genes: G566_RS0100545 [WP_022678730_1] or phnF [WP_022680383_1] or WP_084706781.1

17. Acetate reversible transport via proton symport (periplasm) (ACt2rpp)
   Acetate [periplasm] + H+ [periplasm] <-> Acetate [cytosol] + H+ [cytosol]
   Genes: G566_RS14420 [WP_040605670_1]

18. 2-oxoglutarate reversible transport via symport (periplasm) (AKGt2rpp)
   2-Oxoglutarate [periplasm] + H+ [periplasm] <-> 2-Oxoglutarate [cytosol] + H+ [cytosol]
   Genes: WP_084706836.1

19. D-alanyl-D-alanine (DalaDala) transport via ABC system (periplasm) (ALAALAabcpp)
   ATP [cytosol] + H2O [cytosol] + D-Alanyl-D-alanine [periplasm] -> ADP [cytosol] + D-Alanyl-D-alanine [cytosol] + H+ [cytosol] + Phosphate [cytosol]

20. Arginine/agmatine antiport (periplasm) (ARGAGMt7pp)
   Agmatine [cytosol] + L-Arginine [periplasm] <-> L-Arginine [cytosol] + Agmatine [periplasm]
   Genes: G566_RS0110315 [WP_022680597_1]

21. Aspartate transport via proton symport (2 H) (periplasm) (ASPt2_2pp)
   L-Aspartate [periplasm] + 2 H+ [periplasm] -> L-Aspartate [cytosol] + 2 H+ [cytosol]
   Genes: G566_RS14420 [WP_040605670_1]

22. L-aspartate transport in via proton symport (periplasm) (ASPt2pp)
   L-Aspartate [periplasm] + H+ [periplasm] -> L-Aspartate [cytosol] + H+ [cytosol]
   Genes: G566_RS0107420 [WP_022680043_1]

23. Benzyl alcohol transport in via proton symport (periplasm) (BZALCt2pp)
   H+ [periplasm] + Benzyl alcohol [periplasm] -> H+ [cytosol] + Benzyl alcohol [cytosol]

24. Benzoate transport in via proton symport (periplasm) (BZt1pp)
   H+ [periplasm] + Benzoate [periplasm] -> H+ [cytosol] + Benzoate [cytosol]
   Genes: G566_RS14420 [WP_040605670_1]

25. Catechol transport via diffusion   periplasm (CATECHOLtpp)
   Catechol [periplasm] <-> Catechol [cytosol]

26. CO2 transporter via diffusion (periplasm) (CO2tpp)
   CO2 [periplasm] <-> CO2 [cytosol]
   Genes: none (spontaneous)

27. P-cresol transport out via proton antiport (periplasm) (CRESt2ipp)
   P-Cresol [cytosol] + H+ [periplasm] -> H+ [cytosol] + P-Cresol [periplasm]

28. D-carnitine outward transport (H+ antiport) (CRNDt2rpp)
   D-Carnitine [periplasm] + H+ [periplasm] <-> D-Carnitine [cytosol] + H+ [cytosol]
   Genes: WP_022680599.1

29. L-carnitine outward transport (H+ antiport) (CRNt2rpp)
   L-Carnitine [periplasm] + H+ [periplasm] <-> L-Carnitine [cytosol] + H+ [cytosol]
   Genes: WP_022680599.1

30. D-alanine transport in via proton symport (periplasm) (DALAt2pp)
   D-Alanine [periplasm] + H+ [periplasm] -> D-Alanine [cytosol] + H+ [cytosol]

31. Ethanesulfonate transport via ABC system (periplasm) (ETHSO3abcpp)
   ATP [cytosol] + H2O [cytosol] + Ethanesulfonate [periplasm] -> ADP [cytosol] + Ethanesulfonate [cytosol] + H+ [cytosol] + Phosphate [cytosol]

32. Ethanol reversible transport via diffusion (periplasm) (ETOHtrpp)
   Ethanol [periplasm] <-> Ethanol [cytosol]
   Genes: none (spontaneous)

33. Fatty-acid--CoA ligase (isobutanoate transport via vectoral Co-A coupling) (FACOAL40It2pp)
   ATP [cytosol] + CoA [cytosol] + H+ [periplasm] + Isobutyrate [periplasm] -> AMP [cytosol] + H+ [cytosol] + Diphosphate [cytosol] + Isobutyryl-CoA [cytosol]

34. Enterochelin transport (secretion) (FEENTERtpp)
   Enterochelin [cytosol] + H+ [periplasm] -> H+ [cytosol] + Enterochelin [periplasm]
   Genes: WP_084706786.1

35. Formamide transport (FOAMtrpp)
   Formamide [cytosol] <-> Formamide [periplasm]

36. Fumarate transport via proton symport (2 H) (periplasm) (FUMt2_2pp)
   Fumarate [periplasm] + 2 H+ [periplasm] -> Fumarate [cytosol] + 2 H+ [cytosol]
   Genes: G566_RS14420 [WP_040605670_1]

37. D-galacturonate transport via proton symport, reversible (periplasm) (GALURt2rpp)
   D-Galacturonate [periplasm] + H+ [periplasm] <-> D-Galacturonate [cytosol] + H+ [cytosol]
   Genes: G566_RS0111595 [WP_022680837_1] or WP_029131444.1

38. D-gluconate transport via proton symport, reversible (periplasm) (GLCNt2rpp)
   D-Gluconate [periplasm] + H+ [periplasm] <-> D-Gluconate [cytosol] + H+ [cytosol]

39. D-glucuronate transport via proton symport, reversible (periplasm) (GLCURt2rpp)
   D-Glucuronate [periplasm] + H+ [periplasm] <-> D-Glucuronate [cytosol] + H+ [cytosol]
   Genes: G566_RS0111595 [WP_022680837_1] or WP_029131444.1

40. L-glutamate transport via proton symport, reversible (periplasm) (GLUt2rpp)
   L-Glutamate [periplasm] + H+ [periplasm] <-> L-Glutamate [cytosol] + H+ [cytosol]
   Genes: G566_RS0107420 [WP_022680043_1]

41. Glycerol-3-phosphate : phosphate antiporter (periplasm) (GLYC3Pt6pp)
   Phosphate [cytosol] + Glycerol 3-phosphate [periplasm] -> Glycerol 3-phosphate [cytosol] + Phosphate [periplasm]

42. Glycerol transport via channel (periplasm) (GLYCtpp)
   Glycerol [cytosol] <-> Glycerol [periplasm]
   Genes: none (spontaneous)

43. H2O transport via diffusion (periplasm) (H2Otpp)
   H2O [periplasm] <-> H2O [cytosol]
   Genes: none (spontaneous)

44. Hexanoate transport via proton symport, reversible (periplasm) (HEXt2rpp)
   H+ [periplasm] + Hexanoate (n-C6:0) [periplasm] <-> H+ [cytosol] + Hexanoate (n-C6:0) [cytosol]

45. Na+/myo-inositol symporter (periplasm) (INOSTt4pp)
   Myo-Inositol [periplasm] + Sodium [periplasm] -> Myo-Inositol [cytosol] + Sodium [cytosol]
   Genes: G566_RS0102845 [WP_022679173_1]

46. Isethionate transport via ABC system (periplasm) (ISETACabcpp)
   ATP [cytosol] + H2O [cytosol] + Isethionic acid [periplasm] -> ADP [cytosol] + H+ [cytosol] + Isethionic acid [cytosol] + Phosphate [cytosol]

47. D-Malate transport via proton symport (2 H) (periplasm) (MALDt2_2pp)
   2 H+ [periplasm] + D-Malate [periplasm] -> 2 H+ [cytosol] + D-Malate [cytosol]
   Genes: G566_RS14420 [WP_040605670_1]

48. Malate transport via proton symport (2 H) (periplasm) (MALt2_2pp)
   2 H+ [periplasm] + L-Malate [periplasm] -> 2 H+ [cytosol] + L-Malate [cytosol]
   Genes: G566_RS14420 [WP_040605670_1]

49. Melibiose transport in via symport (periplasm) (MELIBt2pp)
   H+ [periplasm] + Melibiose [periplasm] -> H+ [cytosol] + Melibiose [cytosol]
   Genes: WP_029131422.1 or WP_084706747.1

50. Methanol reversible transport via diffusion (periplasm) (MEOHtrpp)
   Methanol [periplasm] <-> Methanol [cytosol]
   Genes: none (spontaneous)

51. Methanesulfonate transport via ABC system (periplasm) (MSO3abcpp)
   ATP [cytosol] + H2O [cytosol] + Methanesulfonate [periplasm] -> ADP [cytosol] + H+ [cytosol] + Methanesulfonate [cytosol] + Phosphate [cytosol]

52. Oxaloacetate transport via proton symport 2 H  periplasm (OAAt2_2pp)
   2 H+ [periplasm] + Oxaloacetate [periplasm] -> 2 H+ [cytosol] + Oxaloacetate [cytosol]
   Genes: G566_RS14420 [WP_040605670_1]

53. Orotate transport via proton symport (2 H) (periplasm) (OROTt2_2pp)
   2 H+ [periplasm] + Orotate [periplasm] -> 2 H+ [cytosol] + Orotate [cytosol]
   Genes: G566_RS14420 [WP_040605670_1]

54. Phosphatidate transport via ABC system (n-C12:0, periplasm) (PA120abcpp)
   ATP [cytosol] + H2O [cytosol] + 1,2-didodecanoyl-sn-glycerol 3-phosphate [cytosol] -> ADP [cytosol] + H+ [cytosol] + Phosphate [cytosol] + 1,2-didodecanoyl-sn-glycerol 3-phosphate [periplasm]
   Genes: G566_RS0104725 [WP_022679525_1] or G566_RS14040 [WP_022680386_1] or G566_RS0100250 [WP_029131057_1]

55. Phosphatidate transport via ABC system (n-C14:0, periplasm) (PA140abcpp)
   ATP [cytosol] + H2O [cytosol] + 1,2-ditetradecanoyl-sn-glycerol 3-phosphate [cytosol] -> ADP [cytosol] + H+ [cytosol] + Phosphate [cytosol] + 1,2-ditetradecanoyl-sn-glycerol 3-phosphate [periplasm]
   Genes: G566_RS0104725 [WP_022679525_1] or G566_RS14040 [WP_022680386_1] or G566_RS0100250 [WP_029131057_1]

56. Phosphatidate transport via ABC system (n-C14:1, periplasm) (PA141abcpp)
   ATP [cytosol] + H2O [cytosol] + 1,2-ditetradec-7-enoyl-sn-glycerol 3-phosphate [cytosol] -> ADP [cytosol] + H+ [cytosol] + Phosphate [cytosol] + 1,2-ditetradec-7-enoyl-sn-glycerol 3-phosphate [periplasm]
   Genes: G566_RS0104725 [WP_022679525_1] or G566_RS14040 [WP_022680386_1] or G566_RS0100250 [WP_029131057_1]

57. Phosphatidate transport via ABC system (n-C16:0, periplasm) (PA160abcpp)
   ATP [cytosol] + H2O [cytosol] + 1,2-dihexadecanoyl-sn-glycerol 3-phosphate [cytosol] -> ADP [cytosol] + H+ [cytosol] + Phosphate [cytosol] + 1,2-dihexadecanoyl-sn-glycerol 3-phosphate [periplasm]
   Genes: G566_RS0104725 [WP_022679525_1] or G566_RS14040 [WP_022680386_1] or G566_RS0100250 [WP_029131057_1]

58. Phosphatidate transport via ABC system (n-C16:1, periplasm) (PA161abcpp)
   ATP [cytosol] + H2O [cytosol] + 1,2-dihexadec-9-enoyl-sn-glycerol 3-phosphate [cytosol] -> ADP [cytosol] + H+ [cytosol] + Phosphate [cytosol] + 1,2-dihexadec-9-enoyl-sn-glycerol 3-phosphate [periplasm]
   Genes: G566_RS0104725 [WP_022679525_1] or G566_RS14040 [WP_022680386_1] or G566_RS0100250 [WP_029131057_1]

59. Phosphatidate transport via ABC system (n-C18:0, periplasm) (PA180abcpp)
   ATP [cytosol] + H2O [cytosol] + 1,2-dioctadecanoyl-sn-glycerol 3-phosphate [cytosol] -> ADP [cytosol] + H+ [cytosol] + Phosphate [cytosol] + 1,2-dioctadecanoyl-sn-glycerol 3-phosphate [periplasm]
   Genes: G566_RS0104725 [WP_022679525_1] or G566_RS14040 [WP_022680386_1] or G566_RS0100250 [WP_029131057_1]

60. Phosphatidate transport via ABC system (n-C18:1, periplasm) (PA181abcpp)
   ATP [cytosol] + H2O [cytosol] + 1,2-dioctadec-11-enoyl-sn-glycerol 3-phosphate [cytosol] -> ADP [cytosol] + H+ [cytosol] + Phosphate [cytosol] + 1,2-dioctadec-11-enoyl-sn-glycerol 3-phosphate [periplasm]
   Genes: G566_RS0104725 [WP_022679525_1] or G566_RS14040 [WP_022680386_1] or G566_RS0100250 [WP_029131057_1]

61. Phosphatidylethanolamine transport via ABC system (n-C12:0, periplasm) (PE120abcpp)
   ATP [cytosol] + H2O [cytosol] + Phosphatidylethanolamine (didodecanoyl, n-C12:0) [cytosol] -> ADP [cytosol] + H+ [cytosol] + Phosphate [cytosol] + Phosphatidylethanolamine (didodecanoyl, n-C12:0) [periplasm]
   Genes: G566_RS0104725 [WP_022679525_1] or G566_RS14040 [WP_022680386_1] or G566_RS0100250 [WP_029131057_1]

62. Phosphatidylethanolamine transport via ABC system (n-C14:0, periplasm) (PE140abcpp)
   ATP [cytosol] + H2O [cytosol] + Phosphatidylethanolamine (ditetradecanoyl, n-C14:0) [cytosol] -> ADP [cytosol] + H+ [cytosol] + Phosphate [cytosol] + Phosphatidylethanolamine (ditetradecanoyl, n-C14:0) [periplasm]
   Genes: G566_RS0104725 [WP_022679525_1] or G566_RS14040 [WP_022680386_1] or G566_RS0100250 [WP_029131057_1]

63. Phosphatidylethanolamine transport via ABC system (n-C14:1, periplasm) (PE141abcpp)
   ATP [cytosol] + H2O [cytosol] + Phosphatidylethanolamine (ditetradec-7-enoyl, n-C14:1) [cytosol] -> ADP [cytosol] + H+ [cytosol] + Phosphate [cytosol] + Phosphatidylethanolamine (ditetradec-7-enoyl, n-C14:1) [periplasm]
   Genes: G566_RS0104725 [WP_022679525_1] or G566_RS14040 [WP_022680386_1] or G566_RS0100250 [WP_029131057_1]

64. Phosphatidylethanolamine transport via ABC system (n-C16:0, periplasm) (PE160abcpp)
   ATP [cytosol] + H2O [cytosol] + Phosphatidylethanolamine (dihexadecanoyl, n-C16:0) [cytosol] -> ADP [cytosol] + H+ [cytosol] + Phosphate [cytosol] + Phosphatidylethanolamine (dihexadecanoyl, n-C16:0) [periplasm]
   Genes: G566_RS0104725 [WP_022679525_1] or G566_RS14040 [WP_022680386_1] or G566_RS0100250 [WP_029131057_1]

65. Phosphatidylethanolamine transport via ABC system (n-C16:1, periplasm) (PE161abcpp)
   ATP [cytosol] + H2O [cytosol] + Phosphatidylethanolamine (dihexadec-9enoyl, n-C16:1) [cytosol] -> ADP [cytosol] + H+ [cytosol] + Phosphate [cytosol] + Phosphatidylethanolamine (dihexadec-9enoyl, n-C16:1) [periplasm]
   Genes: G566_RS0104725 [WP_022679525_1] or G566_RS14040 [WP_022680386_1] or G566_RS0100250 [WP_029131057_1]

66. Phosphatidylethanolamine transport via ABC system (n-C18:0, periplasm) (PE180abcpp)
   ATP [cytosol] + H2O [cytosol] + Phosphatidylethanolamine (dioctadecanoyl, n-C18:0) [cytosol] -> ADP [cytosol] + H+ [cytosol] + Phosphate [cytosol] + Phosphatidylethanolamine (dioctadecanoyl, n-C18:0) [periplasm]
   Genes: G566_RS0104725 [WP_022679525_1] or G566_RS14040 [WP_022680386_1] or G566_RS0100250 [WP_029131057_1]

67. Phosphatidylethanolamine transport via ABC system (n-C18:1, periplasm) (PE181abcpp)
   ATP [cytosol] + H2O [cytosol] + Phosphatidylethanolamine (dioctadec-11-enoyl, n-C18:1) [cytosol] -> ADP [cytosol] + H+ [cytosol] + Phosphate [cytosol] + Phosphatidylethanolamine (dioctadec-11-enoyl, n-C18:1) [periplasm]
   Genes: G566_RS0104725 [WP_022679525_1] or G566_RS14040 [WP_022680386_1] or G566_RS0100250 [WP_029131057_1]

68. Phosphatidylglycerol transport via ABC system (n-C12:0, periplasm) (PG120abcpp)
   ATP [cytosol] + H2O [cytosol] + Phosphatidylglycerol (didodecanoyl, n-C12:0) [cytosol] -> ADP [cytosol] + H+ [cytosol] + Phosphate [cytosol] + Phosphatidylglycerol (didodecanoyl, n-C12:0) [periplasm]
   Genes: G566_RS0104725 [WP_022679525_1] or G566_RS14040 [WP_022680386_1] or G566_RS0100250 [WP_029131057_1]

69. Phosphatidylglycerol transport via ABC system (n-C14:0, periplasm) (PG140abcpp)
   ATP [cytosol] + H2O [cytosol] + Phosphatidylglycerol (ditetradecanoyl, n-C14:0) [cytosol] -> ADP [cytosol] + H+ [cytosol] + Phosphate [cytosol] + Phosphatidylglycerol (ditetradecanoyl, n-C14:0) [periplasm]
   Genes: G566_RS0104725 [WP_022679525_1] or G566_RS14040 [WP_022680386_1] or G566_RS0100250 [WP_029131057_1]

70. Phosphatidylglycerol transport via ABC system (n-C14:1, periplasm) (PG141abcpp)
   ATP [cytosol] + H2O [cytosol] + Phosphatidylglycerol (ditetradec-7-enoyl, n-C14:1) [cytosol] -> ADP [cytosol] + H+ [cytosol] + Phosphate [cytosol] + Phosphatidylglycerol (ditetradec-7-enoyl, n-C14:1) [periplasm]
   Genes: G566_RS0104725 [WP_022679525_1] or G566_RS14040 [WP_022680386_1] or G566_RS0100250 [WP_029131057_1]

71. Phosphatidylglycerol transport via ABC system (n-C16:0, periplasm) (PG160abcpp)
   ATP [cytosol] + H2O [cytosol] + Phosphatidylglycerol (dihexadecanoyl, n-C16:0) [cytosol] -> ADP [cytosol] + H+ [cytosol] + Phosphate [cytosol] + Phosphatidylglycerol (dihexadecanoyl, n-C16:0) [periplasm]
   Genes: G566_RS0104725 [WP_022679525_1] or G566_RS14040 [WP_022680386_1] or G566_RS0100250 [WP_029131057_1]

72. Phosphatidylglycerol transport via ABC system (n-C16:1, periplasm) (PG161abcpp)
   ATP [cytosol] + H2O [cytosol] + Phosphatidylglycerol (dihexadec-9-enoyl, n-C16:1) [cytosol] -> ADP [cytosol] + H+ [cytosol] + Phosphate [cytosol] + Phosphatidylglycerol (dihexadec-9-enoyl, n-C16:1) [periplasm]
   Genes: G566_RS0104725 [WP_022679525_1] or G566_RS14040 [WP_022680386_1] or G566_RS0100250 [WP_029131057_1]

73. Phosphatidylglycerol transport via ABC system (n-C18:0, periplasm) (PG180abcpp)
   ATP [cytosol] + H2O [cytosol] + Phosphatidylglycerol (dioctadecanoyl, n-C18:0) [cytosol] -> ADP [cytosol] + H+ [cytosol] + Phosphate [cytosol] + Phosphatidylglycerol (dioctadecanoyl, n-C18:0) [periplasm]
   Genes: G566_RS0104725 [WP_022679525_1] or G566_RS14040 [WP_022680386_1] or G566_RS0100250 [WP_029131057_1]

74. Phosphatidylglycerol transport via ABC system (n-C18:1, periplasm) (PG181abcpp)
   ATP [cytosol] + H2O [cytosol] + Phosphatidylglycerol (dioctadec-11-enoyl, n-C18:1) [cytosol] -> ADP [cytosol] + H+ [cytosol] + Phosphate [cytosol] + Phosphatidylglycerol (dioctadec-11-enoyl, n-C18:1) [periplasm]
   Genes: G566_RS0104725 [WP_022679525_1] or G566_RS14040 [WP_022680386_1] or G566_RS0100250 [WP_029131057_1]

75. Phosphatidylglycerophosphate transport via ABC system (n-C12:0, periplasm) (PGP120abcpp)
   ATP [cytosol] + H2O [cytosol] + Phosphatidylglycerophosphate (didodecanoyl, n-C12:0) [cytosol] -> ADP [cytosol] + H+ [cytosol] + Phosphate [cytosol] + Phosphatidylglycerophosphate (didodecanoyl, n-C12:0) [periplasm]
   Genes: G566_RS0104725 [WP_022679525_1] or G566_RS14040 [WP_022680386_1] or G566_RS0100250 [WP_029131057_1]

76. Phosphatidylglycerophosphate transport via ABC system (n-C14:0, periplasm) (PGP140abcpp)
   ATP [cytosol] + H2O [cytosol] + Phosphatidylglycerophosphate (ditetradecanoyl, n-C14:0) [cytosol] -> ADP [cytosol] + H+ [cytosol] + Phosphate [cytosol] + Phosphatidylglycerophosphate (ditetradecanoyl, n-C14:0) [periplasm]
   Genes: G566_RS0104725 [WP_022679525_1] or G566_RS14040 [WP_022680386_1] or G566_RS0100250 [WP_029131057_1]

77. Phosphatidylglycerophosphate transport via ABC system (n-C14:1, periplasm) (PGP141abcpp)
   ATP [cytosol] + H2O [cytosol] + Phosphatidylglycerophosphate (ditetradec-7-enoyl, n-C14:1) [cytosol] -> ADP [cytosol] + H+ [cytosol] + Phosphate [cytosol] + Phosphatidylglycerophosphate (ditetradec-7-enoyl, n-C14:1) [periplasm]
   Genes: G566_RS0104725 [WP_022679525_1] or G566_RS14040 [WP_022680386_1] or G566_RS0100250 [WP_029131057_1]

78. Phosphatidylglycerophosphate transport via ABC system (n-C16:0, periplasm) (PGP160abcpp)
   ATP [cytosol] + H2O [cytosol] + Phosphatidylglycerophosphate (dihexadecanoyl, n-C16:0) [cytosol] -> ADP [cytosol] + H+ [cytosol] + Phosphate [cytosol] + Phosphatidylglycerophosphate (dihexadecanoyl, n-C16:0) [periplasm]
   Genes: G566_RS0104725 [WP_022679525_1] or G566_RS14040 [WP_022680386_1] or G566_RS0100250 [WP_029131057_1]

79. Phosphatidylglycerophosphate transport via ABC system (n-C16:1, periplasm) (PGP161abcpp)
   ATP [cytosol] + H2O [cytosol] + Phosphatidylglycerophosphate (dihexadec-9-enoyl, n-C16:1) [cytosol] -> ADP [cytosol] + H+ [cytosol] + Phosphate [cytosol] + Phosphatidylglycerophosphate (dihexadec-9-enoyl, n-C16:1) [periplasm]
   Genes: G566_RS0104725 [WP_022679525_1] or G566_RS14040 [WP_022680386_1] or G566_RS0100250 [WP_029131057_1]

80. Phosphatidylglycerophosphate transport via ABC system (n-C18:0, periplasm) (PGP180abcpp)
   ATP [cytosol] + H2O [cytosol] + Phosphatidylglycerophosphate (dioctadecanoyl, n-C18:0) [cytosol] -> ADP [cytosol] + H+ [cytosol] + Phosphate [cytosol] + Phosphatidylglycerophosphate (dioctadecanoyl, n-C18:0) [periplasm]
   Genes: G566_RS0104725 [WP_022679525_1] or G566_RS14040 [WP_022680386_1] or G566_RS0100250 [WP_029131057_1]

81. Phosphatidylglycerophosphate transport via ABC system (n-C18:1, periplasm) (PGP181abcpp)
   ATP [cytosol] + H2O [cytosol] + Phosphatidylglycerophosphate (dioctadec-11-enoyl, n-C18:1) [cytosol] -> ADP [cytosol] + H+ [cytosol] + Phosphate [cytosol] + Phosphatidylglycerophosphate (dioctadec-11-enoyl, n-C18:1) [periplasm]
   Genes: G566_RS0104725 [WP_022679525_1] or G566_RS14040 [WP_022680386_1] or G566_RS0100250 [WP_029131057_1]

82. Inorganic diphosphatase (one proton translocation) (periplasm) (PPA_1pp), EC 3.6.1.1
   H2O [cytosol] + Diphosphate [cytosol] -> 2 Phosphate [cytosol] + H+ [periplasm]
   Genes: G566_RS0104210 [WP_022679427_1]

83. Na+/Propionate symporter (periplasm) (PPAt4pp)
   Sodium [periplasm] + Propionate (n-C3:0) [periplasm] -> Sodium [cytosol] + Propionate (n-C3:0) [cytosol]

84. L-Prolinylglycine (Pro-Gly) transport via ABC system (periplasm) (PROGLYabcpp)
   ATP [cytosol] + H2O [cytosol] + L-Prolinylglycine [periplasm] -> ADP [cytosol] + H+ [cytosol] + Phosphate [cytosol] + L-Prolinylglycine [cytosol]

85. L-proline reversible transport via proton symport (periplasm) (PROt2rpp)
   H+ [periplasm] + L-Proline [periplasm] <-> H+ [cytosol] + L-Proline [cytosol]
   Genes: WP_022680599.1

86. Shikimate transport in via proton symport (periplasm) (SKMt2pp)
   H+ [periplasm] + Shikimate [periplasm] -> H+ [cytosol] + Shikimate [cytosol]
   Genes: WP_022680599.1

87. Sulfoacetate transport via ABC system (periplasm) (SULFACabcpp)
   ATP [cytosol] + H2O [cytosol] + Sulfoacetate [periplasm] -> ADP [cytosol] + H+ [cytosol] + Phosphate [cytosol] + Sulfoacetate [cytosol]

88. L-cysteine uptake via ABC system (periplasm) (CYSabcpp), EC 3.6.3.21
   ATP [cytosol] + H2O [cytosol] + L-Cysteine [periplasm] -> ADP [cytosol] + L-Cysteine [cytosol] + H+ [cytosol] + Phosphate [cytosol]

89. L-cysteine export via facilitated transport (CYStpp)
   L-Cysteine [cytosol] -> L-Cysteine [periplasm]
   Genes: G566_RS0106195 [WP_022679810_1]

90. Succinate transport via proton symport (2 H) (periplasm) (SUCCt2_2pp)
   2 H+ [periplasm] + Succinate [periplasm] -> 2 H+ [cytosol] + Succinate [cytosol]
   Genes: G566_RS14420 [WP_040605670_1]

91. Succinate transport out via proton antiport (periplasm) (SUCCt3pp)
   Succinate [cytosol] + H+ [periplasm] -> H+ [cytosol] + Succinate [periplasm]

Genes: G566_RS0100545, phnF, WP_084706781.1, G566_RS14420, WP_084706836.1, G566_RS0110315, G566_RS0107420, WP_022680599.1, G566_RS0106195, WP_084706786.1, G566_RS0111595, WP_029131444.1, G566_RS0102845, WP_029131422.1, WP_084706747.1, G566_RS0104725, G566_RS14040, G566_RS0100250, G566_RS0104210